Organism: Lonicera japonica
Source: MapMan bin assignment (PLAZA 5.0)

Genes assigned to this bin (27):
Lj1A124G31, Lj2A1097T29, Lj2C22G6, Lj2C22T6, Lj2P1010T16, Lj2P1010T6, Lj3A604T25, Lj3A609G12, Lj3A989T50, Lj3C604G4, Lj3C604T12, Lj3C604T2, Lj3C605G2, Lj3C617G3, Lj3C989T0, Lj3P617T19, Lj3P617T40, Lj5A118T71, Lj5A118T72, Lj5A182G114, Lj5A76T80, Lj5A95T79, Lj7A610T67, Lj8A373G15, Lj9A391T53,
Lj9A480T82, Lju414C6G12

MapMan bin: Solute transport > carrier-mediated transport > MFS superfamily > anion transporter (Fabaceae-N70)
Identifier: 24.2.2.16
Parent bin: Solute transport > carrier-mediated transport > MFS superfamily
